# Biotin metabolism - Serratia liquefaciens
KEGG pathway slq00780
Organism: Serratia liquefaciens (Prokaryotes > Bacteria > Enterobacteria > Serratia)
Genes are placed on KEGG's reference pathway by orthology. The organism may not use every step.
Only part of this genome's gene assignments is listed here.
Class: Metabolism > Metabolism of cofactors and vitamins

Biotin biosynthesis, pimeloyl-ACP/CoA => biotin (module M00123, complete in this genome):
1. Pimeloyl-[acyl-carrier protein] => 8-Amino-7-oxononanoate. Pimeloyl-[acyl-carrier protein] + L-Alanine <=> 8-Amino-7-oxononanoate + Acyl-carrier protein + CO2 (R10124, EC 2.3.1.47). Catalysed by 8-amino-7-oxononanoate synthase: M495_05955, M495_15860.
2. New starting compound: Pimeloyl-CoA => 8-Amino-7-oxononanoate. Pimeloyl-CoA + L-Alanine <=> 8-Amino-7-oxononanoate + CoA + CO2 (R03210, EC 2.3.1.47). Catalysed by 8-amino-7-oxononanoate synthase: M495_05955, M495_15860.
3. 8-Amino-7-oxononanoate => 7,8-Diaminononanoate. S-Adenosyl-L-methionine + 8-Amino-7-oxononanoate <=> S-Adenosyl-4-methylthio-2-oxobutanoate + 7,8-Diaminononanoate (R03231, EC 2.6.1.62). Catalysed by adenosylmethionine---8-amino-7-oxononanoate aminotransferase: M495_05945.
4. 7,8-Diaminononanoate => Dethiobiotin. ATP + 7,8-Diaminononanoate + CO2 <=> ADP + Orthophosphate + Dethiobiotin (R03182, EC 6.3.3.3). Catalysed by dethiobiotin synthetase: bioD (M495_05965), M495_11365.
5. Dethiobiotin => Biotin. Dethiobiotin + Sulfur donor + 2 S-Adenosyl-L-methionine + 2 e- + 2 H+ <=> Biotin + 2 L-Methionine + 2 5'-Deoxyadenosine (R01078, EC 2.8.1.6). Catalysed by biotin synthase: M495_05950.

Pimeloyl-ACP biosynthesis, BioC-BioH pathway, malonyl-ACP => pimeloyl-ACP (module M00572, partly present):
1. Malonyl-[acyl-carrier protein] => Malonyl-[acp] methyl ester. S-Adenosyl-L-methionine + Malonyl-[acyl-carrier protein] <=> S-Adenosyl-L-homocysteine + Malonyl-[acp] methyl ester (R09543, EC 2.1.1.197). Catalysed by malonyl-CoA O-methyltransferase: M495_05960.
2. Malonyl-[acp] methyl ester => 3-Ketoglutaryl-[acp] methyl ester. Malonyl-[acp] methyl ester + Malonyl-[acyl-carrier protein] <=> 3-Ketoglutaryl-[acp] methyl ester + CO2 + Acyl-carrier protein (R10115, EC 2.3.1.179, 2.3.1.41). Catalysed by 3-oxoacyl-[acyl-carrier-protein] synthase I: M495_03780, M495_17280; 3-oxoacyl-[acyl-carrier-protein] synthase II: M495_03795, M495_08260, M495_09185.
3. 3-Ketoglutaryl-[acp] methyl ester => 3-Hydroxyglutaryl-[acp] methyl ester. 3-Ketoglutaryl-[acp] methyl ester + NADPH + H+ <=> 3-Hydroxyglutaryl-[acp] methyl ester + NADP+ (R10116, EC 1.1.1.100). Catalysed by 3-oxoacyl-[acyl-carrier protein] reductase: M495_00400, M495_00435, M495_02460, fabG (M495_03790), fabG (M495_09175), M495_12040, M495_19410, M495_22345.
4. 3-Hydroxyglutaryl-[acp] methyl ester => Enoylglutaryl-[acp] methyl ester. 3-Hydroxyglutaryl-[acp] methyl ester <=> Enoylglutaryl-[acp] methyl ester + H2O (R10117, EC 4.2.1.59). Catalysed by 3-hydroxyacyl-[acyl-carrier-protein] dehydratase: M495_11815, M495_19695.
5. Enoylglutaryl-[acp] methyl ester => Glutaryl-[acp] methyl ester. Reaction R10118.
6. Glutaryl-[acp] methyl ester => 3-Ketopimeloyl-[acp] methyl ester. Glutaryl-[acp] methyl ester + Malonyl-[acyl-carrier protein] <=> 3-Ketopimeloyl-[acp] methyl ester + CO2 + Acyl-carrier protein (R10119, EC 2.3.1.179, 2.3.1.41). Catalysed by 3-oxoacyl-[acyl-carrier-protein] synthase I: M495_03780, M495_17280; 3-oxoacyl-[acyl-carrier-protein] synthase II: M495_03795, M495_08260, M495_09185.
7. 3-Ketopimeloyl-[acp] methyl ester => 3-Hydroxypimeloyl-[acp] methyl ester. 3-Ketopimeloyl-[acp] methyl ester + NADPH + H+ <=> 3-Hydroxypimeloyl-[acp] methyl ester + NADP+ (R10120, EC 1.1.1.100). Catalysed by 3-oxoacyl-[acyl-carrier protein] reductase: M495_00400, M495_00435, M495_02460, fabG, M495_12040, M495_19410, M495_22345.
8. 3-Hydroxypimeloyl-[acp] methyl ester => Enoylpimeloyl-[acp] methyl ester. 3-Hydroxypimeloyl-[acp] methyl ester <=> Enoylpimeloyl-[acp] methyl ester + H2O (R10121, EC 4.2.1.59). Catalysed by 3-hydroxyacyl-[acyl-carrier-protein] dehydratase: M495_11815, M495_19695.
9. Enoylpimeloyl-[acp] methyl ester => Pimeloyl-[acyl-carrier protein] methyl ester. Reaction R10122.
10. Pimeloyl-[acyl-carrier protein] methyl ester => Pimeloyl-[acyl-carrier protein]. Pimeloyl-[acyl-carrier protein] methyl ester + H2O <=> Pimeloyl-[acyl-carrier protein] + Methanol (R09725, EC 3.1.1.85). Catalysed by pimeloyl-[acyl-carrier protein] methyl ester esterase: M495_23340.

Further reactions:
8-Amino-7-(carboxyamino)nonanoate => Dethiobiotin. 8-Amino-7-(carboxyamino)nonanoate + ATP <=> Dethiobiotin + ADP + Orthophosphate (R12934, EC 6.3.3.3). Catalysed by dethiobiotin synthetase: bioD, M495_11365.
Biotin => Biotinyl-5'-AMP. ATP + Biotin <=> Diphosphate + Biotinyl-5'-AMP (R01074, EC 6.3.4.15). Catalysed by BirA family transcriptional regulator, biotin operon repressor / biotin---[acetyl-CoA-carboxylase] ligase: M495_25225.
Biotinyl-5'-AMP => Holo-[carboxylase]. Biotinyl-5'-AMP + Apo-[carboxylase] <=> AMP + Holo-[carboxylase] (R05145, EC 6.3.4.15). Catalysed by BirA family transcriptional regulator, biotin operon repressor / biotin---[acetyl-CoA-carboxylase] ligase: M495_25225.
Biotin sulfoxide => Biotin. Biotin sulfoxide + NADPH + H+ <=> Biotin + NADP+ + H2O (R10127, EC 1.-.-.-). Catalysed by biotin/methionine sulfoxide reductase: M495_19995.

Modules complete in this genome:
Biotin biosynthesis, pimeloyl-ACP/CoA => biotin (M00123)
